KBase model GCF_000214725.1: Ubiquinone and other terpenoid-quinone biosynthesis
Organism: Methanobacterium paludis
13 reactions and 4 genes.
The model file names no subsystems; reactions are grouped by the subsystem or pathway that their identifiers have in BiGG, VMH, KEGG or MetaCyc, so a group may be only a fragment of its pathway.

1. L-Tyrosine:2-oxoglutarate aminotransferase (rxn00527_c0), EC 2.6.1.1, 2.6.1.5, 2.6.1.57
   2-Oxoglutarate + L-Tyrosine <-> L-Glutamate + p-hydroxyphenylpyruvate  (cytosol)
   Genes: (MSWAN_RS07615 and MSWAN_RS08750 and hisC [MSWAN_RS01785]) or (MSWAN_RS08750 and hisC [MSWAN_RS01785])

2. (1R,6R)-6-hydroxy-2-succinylcyclohexa-2,4-diene-1-carboxylate hydrolyase (2-succinylbenzoate-forming) (rxn02832_c0), EC 4.2.1.113
   SHCHC -> H2O + Succinylbenzoate  (cytosol)

3. O-Succinylbenzoate:CoA ligase (AMP-forming) (rxn02831_c0), EC 6.2.1.26
   ATP + CoA + Succinylbenzoate -> PPi + AMP + H+ + Succinylbenzoyl-CoA  (cytosol)

4. O-Succinylbenzoyl-CoA 1,4-dihydroxy-2-naphthoate-lyase (rxn02898_c0), EC 4.1.3.36
   Succinylbenzoyl-CoA -> CoA + 1-4-Dihydroxy-2-naphthoate  (cytosol)

5. rxn03397_c0, EC 2.1.1.201
   S-Adenosyl-L-methionine + 2-Octaprenyl-6-methoxy-1,4-benzoquinone -> S-Adenosyl-homocysteine + H+ + 2-Octaprenyl-3-methyl-6-methoxy-1,4-benzoquinone  (cytosol)

6. 2-Octaprenyl-3-methyl-6-methoxy-1,4-benzoquinone ,NADPH2:oxygen oxidoreductase (rxn04139_c0), EC 1.14.13.-
   NADPH + O2 + H+ + 2-Octaprenyl-3-methyl-6-methoxy-1,4-benzoquinone -> H2O + NADP + 2-Octaprenyl-3-methyl-5-hydroxy-6-methoxy-1,4-benzoquinone  (cytosol)

7. 3-demethylubiquinone-9 3-o-methyltransferase (rxn11946_c0), EC 2.1.1.64
   S-Adenosyl-L-methionine + 2-Octaprenyl-3-methyl-5-hydroxy-6-methoxy-1,4-benzoquinone -> S-Adenosyl-homocysteine + H+ + Ubiquinone-8  (cytosol)

8. Chorismate hydroxymutase (rxn01258_c0), EC 5.4.4.2, 5.4.99.6
   Chorismate -> Isochorismate  (cytosol)

9. chorismate pyruvate-lyase (4-hydroxybenzoate-forming) (rxn00966_c0), EC 4.1.3.40
   Chorismate -> Pyruvate + 4-Hydroxybenzoate  (cytosol)

10. all-trans-octaprenyl-diphosphate:4-hydroxybenzoate 3-octaprenyltransferase (rxn03893_c0), EC 2.5.1.-, 2.5.1.39
   4-Hydroxybenzoate + Farnesylfarnesylgeraniol -> PPi + H+ + 3-Octaprenyl-4-hydroxybenzoate  (cytosol)

11. 3-octaprenyl-4-hydroxybenzoate carboxy-lyase (rxn03393_c0), EC 4.1.1.-
   H+ + 3-Octaprenyl-4-hydroxybenzoate -> CO2 + 2-Octaprenylphenol  (cytosol)

12. rxn03394 (rxn03394_c0), EC 1.14.13.-
   NADPH + O2 + H+ + 2-Octaprenylphenol -> H2O + NADP + 2-Octaprenyl-6-hydroxyphenol  (cytosol)
   Genes: MSWAN_RS12125

13. S-adenosyl-L-methionine:3-(all-trans-octaprenyl)benzene-1,2-diol 2-O-methyltransferase (rxn03395_c0), EC 2.1.1.222
   S-Adenosyl-L-methionine + 2-Octaprenyl-6-hydroxyphenol -> S-Adenosyl-homocysteine + H+ + 2-Octaprenyl-6-methoxyphenol  (cytosol)

Genes: MSWAN_RS07615, MSWAN_RS08750, hisC, MSWAN_RS12125